One subsystem of Path2Models BMID000000141464, a genome-scale metabolic model of Arabidopsis lyrata subsp. lyrata: 23 reactions and 99 genes.
The model assigns no subsystems; reactions are grouped by the KEGG pathway of their KEGG reaction, so a group may be only a fragment of its pathway. Arrows are two-way because the pipeline did not curate directions.

reaction | equation | compartment | EC | gene rule | PMID
Succinate:CoA ligase (ADP-forming) | ADP + phosphate + succinyl-CoA(5-) <-> CoA + succinate(2-) + ATP | intracellular | 6.2.1.4, 6.2.1.5 | LOC9320268 [ARALYDRAFT_480870] or LOC9307386 [ARALYDRAFT_487662] or LOC9310186 [ARALYDRAFT_489184] | -
Succinate:(acceptor) oxidoreductase | H(+) + succinate(2-) + FAD <-> H(+) + FADH2 + fumarate(2-) | intracellular | 1.3.5.1, 1.3.99.1 | LOC9302725 [ARALYDRAFT_332733] or LOC9320201 [ARALYDRAFT_480752] or LOC9304714 [ARALYDRAFT_493917] or LOC9302813 [ARALYDRAFT_496924] or LOC9313115 [ARALYDRAFT_904976] | -
(S)-malate hydro-lyase (fumarate-forming) | H2O + fumarate(2-) <-> (S)-malate | intracellular | 4.2.1.2 | LOC9316376 [ARALYDRAFT_483931] | -
(S)-malate:NAD+ oxidoreductase | H(+) + NADH(2-) + oxaloacetate <-> NAD(+) + (S)-malate | intracellular | 1.1.1.299, 1.1.1.37, 1.1.1.38 | LOC9302237 [ARALYDRAFT_331971] or LOC9328278 [ARALYDRAFT_470418] or LOC9330491 [ARALYDRAFT_474449] or LOC9318975 [ARALYDRAFT_478929] or LOC9314701 [ARALYDRAFT_481139] or LOC9309482 [ARALYDRAFT_487785] or LOC9299740 [ARALYDRAFT_494670] or LOC9311912 [ARALYDRAFT_905979] | -
(S)-3-Hydroxybutanoyl-CoA:NAD+ oxidoreductase | H(+) + NADH(2-) + acetoacetyl-CoA(4-) <-> (S)-3-hydroxybutanoyl-CoA(4-) + NAD(+) | intracellular | 1.1.1.157, 1.1.1.211, 1.1.1.35 | LOC9320679 [ARALYDRAFT_478006] or LOC9305530 [ARALYDRAFT_491857] or LOC9321144 [ARALYDRAFT_897803] | -
(S)-3-Hydroxybutanoyl-CoA hydro-lyase | H2O + crotonoyl-CoA(4-) <-> (S)-3-hydroxybutanoyl-CoA(4-) | intracellular | 4.2.1.-, 4.2.1.116, 4.2.1.17, 4.2.1.55 | LOC9320679 [ARALYDRAFT_478006] or LOC9305530 [ARALYDRAFT_491857] | -
5-methyltetrahydrofolate:NAD+ oxidoreductase | H(+) + NADH(2-) + (6R)-5,10-methylenetetrahydrofolate <-> 5-methyltetrahydrofolate(2-) + NAD(+) | intracellular | 1.5.1.20 | LOC9316155 [ARALYDRAFT_483539] or LOC9312599 [ARALYDRAFT_486463] | -
isocitrate hydro-lyase (cis-aconitate-forming) | H2O + cis-aconitate(3-) <-> isocitrate(3-) | intracellular | 4.2.1.3 | ARALYDRAFT_480186 or LOC9303604 [ARALYDRAFT_492099] or LOC9306509 [ARALYDRAFT_659083] | -
Isocitrate:NADP+ oxidoreductase (decarboxylating) | CO(2) + 2-oxoglutarate + NADPH <-> NADP(+) + isocitrate(3-) | intracellular | 1.1.1.42 | LOC9330628 [ARALYDRAFT_474695] or LOC9323052 [ARALYDRAFT_475696] or LOC9309747 [ARALYDRAFT_488300] or LOC9320108 [ARALYDRAFT_480594] or LOC9307093 [ARALYDRAFT_487101] or LOC9305145 [ARALYDRAFT_491082] or LOC9320824 [ARALYDRAFT_897145] or LOC9303153 [ARALYDRAFT_912853] | -
3-oxopropanoate:NADP+ oxidoreductase (CoA-malonylating) | H(+) + malonyl-CoA(5-) + NADPH <-> CoA + 3-oxopropanoate + NADP(+) | intracellular | 1.2.1.-, 1.2.1.18, 1.2.1.75 | LOC9319892 [ARALYDRAFT_480337] | -
propanoyl-CoA:NADP+ 2-oxidoreductase | H(+) + NADPH + acryloyl-CoA(4-) <-> NADP(+) + propionyl-CoA(4-) | intracellular | 1.3.1.-, 1.3.1.84 | LOC9325082 [ARALYDRAFT_476671] or LOC9306436 [ARALYDRAFT_658933] | -
citrate hydro-lyase (cis-aconitate-forming) | H2O + cis-aconitate(3-) <-> citrate | intracellular | 4.2.1.3, 4.2.1.4 | ARALYDRAFT_480186 or LOC9303604 [ARALYDRAFT_492099] or LOC9306509 [ARALYDRAFT_659083] | -
acetyl-CoA:oxaloacetate C-acetyltransferase [(pro-S)-carboxymethyl-forming, ADP-phosphorylating] | CoA + citrate + ATP <-> acetyl-CoA(4-) + oxaloacetate + ADP + phosphate | intracellular | 2.3.3.8, 4.1.3.6 | LOC9328568 [ARALYDRAFT_471036] or LOC9325888 [ARALYDRAFT_471195] or LOC9322651 [ARALYDRAFT_475250] or LOC9318551 [ARALYDRAFT_477973] or LOC9300060 [ARALYDRAFT_917924] or LOC9317939 [ARALYDRAFT_483376] or LOC9316174 [ARALYDRAFT_483560] or LOC9314306 [ARALYDRAFT_486329] or LOC9312603 [ARALYDRAFT_486475] or LOC9314305 [ARALYDRAFT_666761] | -
Acetate:CoA ligase (AMP-forming) | diphosphate(3-) + AMP + acetyl-CoA(4-) <-> CoA + acetate + ATP | intracellular | 6.2.1.1 | LOC9304552 [ARALYDRAFT_330245] | -
Acetyl-CoA:acetyl-CoA C-acetyltransferase | CoA + acetoacetyl-CoA(4-) <-> 2 acetyl-CoA(4-) | intracellular | 2.3.1.16, 2.3.1.9 | LOC9299401 [ARALYDRAFT_494196] or LOC9299957 [ARALYDRAFT_494876] | -
Acetyl-CoA:carbon-dioxide ligase (ADP-forming) | H(+) + malonyl-CoA(5-) + ADP + phosphate <-> acetyl-CoA(4-) + ATP + bicarbonate | intracellular | 6.4.1.2 | LOC9327275 [ARALYDRAFT_473714] or LOC9317627 [ARALYDRAFT_482810] or LOC9306499 [ARALYDRAFT_493601] or LOC9329973 [ARALYDRAFT_891254] or ARALYDRAFT_894031 or LOC9307738 [ARALYDRAFT_909527] or LOC9309841 [ARALYDRAFT_909619] | -
pyruvate:ferredoxin 2-oxidoreductase (CoA-acetylating) | H(+) + CO(2) + reduced ferredoxin + acetyl-CoA(4-) <-> CoA + oxidized ferredoxin + pyruvate | intracellular | 1.2.7.-, 1.2.7.1 | LOC9300156 [ARALYDRAFT_331474] or LOC9325449 [ARALYDRAFT_470171] or LOC9326914 [ARALYDRAFT_473230] or LOC9327165 [ARALYDRAFT_473597] or LOC9330152 [ARALYDRAFT_473938] or LOC9322716 [ARALYDRAFT_475318] or LOC9321064 [ARALYDRAFT_478800] or LOC9319102 [ARALYDRAFT_479163] or LOC9317413 [ARALYDRAFT_482422] or LOC9313917 [ARALYDRAFT_485584] or LOC9330544 [ARALYDRAFT_682546] or LOC9329391 [ARALYDRAFT_889967] or LOC9321261 [ARALYDRAFT_898058] or LOC9306249 [ARALYDRAFT_915150] | -
2-oxoglutarate:ferredoxin oxidoreductase (decarboxylating) | 2 H(+) + CO(2) + 2 reduced ferredoxin + succinyl-CoA(5-) <-> CoA + 2 oxidized ferredoxin + 2-oxoglutarate | intracellular | 1.2.7.3 | LOC9330152 [ARALYDRAFT_473938] or LOC9319102 [ARALYDRAFT_479163] or LOC9314101 [ARALYDRAFT_485968] or LOC9305659 [ARALYDRAFT_492108] or LOC9300449 [ARALYDRAFT_495590] or LOC9302761 [ARALYDRAFT_496813] or LOC9321261 [ARALYDRAFT_898058] or LOC9306249 [ARALYDRAFT_915150] | -
ATP:pyruvate,phosphate phosphotransferase | pyruvate + ATP + phosphate <-> H(+) + diphosphate(3-) + AMP + phosphoenolpyruvate | intracellular | 2.7.9.1 | LOC9306304 [ARALYDRAFT_915248] | -
phosphate:oxaloacetate carboxy-lyase (adding phosphate;phosphoenolpyruvate-forming) | H(+) + oxaloacetate + phosphate <-> CO(2) + H2O + phosphoenolpyruvate | intracellular | 4.1.1.31 | LOC9326740 [ARALYDRAFT_313369] or LOC9323269 [ARALYDRAFT_315894] or LOC9327804 [ARALYDRAFT_474459] or LOC9318970 [ARALYDRAFT_478917] or LOC9316063 [ARALYDRAFT_903633] or LOC9305033 [ARALYDRAFT_490829] or LOC9301045 [ARALYDRAFT_496802] | -
ATP:pyruvate,water phosphotransferase | H2O + pyruvate + ATP <-> 2 H(+) + AMP + phosphoenolpyruvate + phosphate | intracellular | 2.7.9.2 | LOC9303639 [ARALYDRAFT_329043] or LOC9318395 [ARALYDRAFT_340564] or LOC9329785 [ARALYDRAFT_473436] or LOC9321600 [ARALYDRAFT_479804] or LOC9313721 [ARALYDRAFT_485273] or LOC9307418 [ARALYDRAFT_487699] or LOC9302016 [ARALYDRAFT_495356] or LOC9300528 [ARALYDRAFT_495726] or LOC9312389 [ARALYDRAFT_666436] or LOC9312405 [ARALYDRAFT_666453] or LOC9315684 [ARALYDRAFT_902775] or LOC9312246 [ARALYDRAFT_906680] or LOC9300937 [ARALYDRAFT_919664] | -
Formate:tetrahydrofolate ligase (ADP-forming) | ATP + formate + (6S)-5,6,7,8-tetrahydrofolate <-> 10-formyltetrahydrofolate(2-) + ADP + phosphate | intracellular | 3.5.4.9, 6.3.4.3 | LOC9330316 [ARALYDRAFT_474176] or LOC9327187 [ARALYDRAFT_473612] or LOC9323375 [ARALYDRAFT_476184] or LOC9317438 [ARALYDRAFT_482470] | -
3-Hydroxypropionyl-CoA hydro-lyase | H2O + acryloyl-CoA(4-) <-> 3-hydroxypropanoyl-CoA(4-) | intracellular | 4.2.1.116, 4.2.1.17 | LOC9320679 [ARALYDRAFT_478006] or LOC9305530 [ARALYDRAFT_491857] | -

Subsystem: Carbon fixation pathways in prokaryotes